L-tryptophan degradation via kynurenine pathway in Geospiza fortis

Class: Amino-acid degradation. Proteins placed by automatic annotation (unreviewed entries).

Sub-pathway: L-kynurenine from L-tryptophan
Step 1 of 2: tryptophan 2,3-dioxygenase (EC 1.13.11.11). Genes: TDO2 (A0A6I9HB89)
  L-tryptophan + O2 = N-formyl-L-kynurenine [RHEA:24536]
